# BCL9
Organism: Homo sapiens
Evidence: text mining, prediction, high-throughput screens or automatic expansion of pathway diagrams; not curated as such by hand
Identifier: O00512
Protein name: B-cell CLL/lymphoma 9 protein

Text-mined or predicted regulation:
- CDK2 (Cyclin-dependent kinase 2) acts on BCL9 [NetworKIN; PMID 17570479]
- GSK3B (Glycogen synthase kinase-3 beta) acts on BCL9 [NetworKIN; PMID 17570479]
- MAPK14 (Mitogen-activated protein kinase 14) acts on BCL9 [NetworKIN; PMID 17570479]
- MAPK3 (Mitogen-activated protein kinase 3) acts on BCL9 [NetworKIN; PMID 17570479]
- FOXA1 (Hepatocyte nuclear factor 3-alpha) regulates transcription of BCL9 [PAZAR, DoRothEA confidence D; PMID 21572391]
- Transcription factors without a cited paper, each regulates transcription of BCL9: CTCF, EGR1, ETS1, FOS, GATA3, HNF4A, PRDM14, RUNX1, STAT1, TFAP2C [PAZAR, DoRothEA confidence D]; FOXJ2, HNF1B, NANOG, NR1H2, PDX1, POU5F1, SOX9, ZNF740 [ReMap, DoRothEA confidence D]; SP1 [ARACNe-GTEx, ReMap, DoRothEA confidence C]
- Phosphorylation at Thr315 by CDK2 [KEA; PMID 17570479]
- Phosphorylation at Ser687 by CDK2 [KEA; PMID 17570479]; GSK3B [KEA; PMID 17570479]; MAPK14 [KEA; PMID 17570479]; MAPK3 [KEA; PMID 17570479]